D-ribose degradation in Microlunatus soli

Class: Carbohydrate metabolism. Proteins placed by automatic annotation (unreviewed entries).

Sub-pathway: D-ribose 5-phosphate from beta-D-ribopyranose
Step 2 of 2: ribokinase (EC 2.7.1.15). Genes: rbsK (SAMN04489812_5842, A0A1H2ACY0), rbsK (SAMN04489812_6011, A0A1H2AKB8)
  D-ribose + ATP = D-ribose 5-phosphate + ADP + H(+) [RHEA:13697]
